Target: Acat1
Organism: Mus musculus (translated from human by orthology)
Evidence: text mining, prediction, high-throughput screens or automatic expansion of pathway diagrams; not curated as such by hand
Identifier: Q8QZT1
Protein name: Acetyl-CoA acetyltransferase, mitochondrial

Text-mined or predicted regulation:
1. Egf (Pro-epidermal growth factor) acts on Acat1 [REACH; PMID 27867011]
2. Egfr (Epidermal growth factor receptor) acts on Acat1 [Sparser; PMID 33808495]
3. Pdx1 (Pancreas/duodenum homeobox protein 1) induces transcription of Acat1 [ExTRI; PMID 19855005]
4. Sp1 induces transcription of Acat1 [ExTRI; PMID 18800626]
5. Zfp362 induces transcription of Acat1 [ExTRI; PMID 21994792]
6. Transcription factors without a cited paper, each regulates transcription of Acat1: E2f4, Fos, Hnf4a [PAZAR, DoRothEA confidence D]; Esr2 [ReMap, DoRothEA confidence D]